Organism: Carpinus fangiana
Source: MapMan bin assignment (PLAZA 5.0)

5'-nucleotidase (1):
Cfa018155

Ureidoglycolate amidohydrolase (1):
Cfa008373

Guanosine deaminase (1):
Cfa015745

NSH1-NSH2 nucleoside hydrolase heterodimer (3):
Cfa008517, Cfa012793, Cfa016583

Xanthine dehydrogenase (2):
Cfa009756, Cfa025145

Urate oxidase (1):
Cfa010526

S-allantoin synthase (1):
Cfa010996

Allantoinase (1):
Cfa026875

Allantoate amidohydrolase (1):
Cfa000658

Ureidoglycine aminohydrolase (1):
Cfa012327

MapMan bin: Nucleotide metabolism > purines > catabolism
Identifier: 6.1.5
Parent bin: Nucleotide metabolism > purines
Child terms with annotated genes: Nucleotide metabolism > purines > catabolism > 5'-nucleotidase (1); Nucleotide metabolism > purines > catabolism > ureidoglycolate amidohydrolase (1); Nucleotide metabolism > purines > catabolism > guanosine deaminase (GSDA) (1); Nucleotide metabolism > purines > catabolism > NSH1-NSH2 nucleoside hydrolase heterodimer (3); Nucleotide metabolism > purines > catabolism > xanthine dehydrogenase (XDH) (2); Nucleotide metabolism > purines > catabolism > urate oxidase (UOX) (1); Nucleotide metabolism > purines > catabolism > S-allantoin synthase (TTL) (1); Nucleotide metabolism > purines > catabolism > allantoinase (1); Nucleotide metabolism > purines > catabolism > allantoate amidohydrolase (AAH) (1); Nucleotide metabolism > purines > catabolism > ureidoglycine aminohydrolase (1)
